# Lipid metabolism > lipid degradation > phospholipase activities > phospholipase D activities > phospholipase D (PLD-alpha)

Organism: Setaria italica
Source: MapMan bin assignment (PLAZA 5.0)

Genes assigned to this bin (6):
- Seita.8G196400
- Seita.9G378300
- Seita.3G102100
- Seita.5G121900
- Seita.4G222400
- Seita.2G207900

Identifier: 5.7.2.4.1
Parent bin: Lipid metabolism > lipid degradation > phospholipase activities > phospholipase D activities
